Organism: Erigeron canadensis
Source: MapMan bin assignment (PLAZA 5.0)

Phosphoenolpyruvate (PEP) carboxylase activity (7):
ECA238G2398 ECA240G4584 ECA234G2274 ECA236G4799 ECA234G1176 ECA233G4267 ECA233G3801

NAD-dependent malate dehydrogenase (2):
ECA234G0998, ECA240G1813

MapMan bin: Photosynthesis > CAM/C4 photosynthesis
Identifier: 1.4
Parent bin: Photosynthesis
Child terms with annotated genes: Photosynthesis > CAM/C4 photosynthesis > phosphoenolpyruvate (PEP) carboxylase activity (7); Photosynthesis > CAM/C4 photosynthesis > NAD-dependent malate dehydrogenase (2)
